UDP-alpha-D-xylose biosynthesis in Streptomyces sedi

Class: Nucleotide-sugar biosynthesis. Proteins placed by automatic annotation (unreviewed entries).

Other members. Genes: FH715_26125 (A0A5C4UQF9)
